CMP-3-deoxy-D-manno-octulosonate biosynthesis in Arenimonas metalli CF5-1

Class: Nucleotide-sugar biosynthesis. Proteins placed by automatic annotation (unreviewed entries).

Sub-pathway: CMP-3-deoxy-D-manno-octulosonate from 3-deoxy-D-manno-octulosonate and CTP
Step 1 of 1: 3-deoxy-manno-octulosonate cytidylyltransferase (EC 2.7.7.38). Genes: kdsB (N787_02290, A0A091B604)
  3-deoxy-alpha-D-manno-oct-2-ulosonate + CTP = CMP-3-deoxy-beta-D-manno-octulosonate + diphosphate [RHEA:23448]
